MapMan bin: Cell cycle organisation > mitosis and meiosis > meiotic recombination > meiotic crossover > FANCM-MHF DNA remodeling complex
Species: Zea mays
Database: MapMan bin assignment (PLAZA 5.0)
Identifier: 13.3.5.5.4
Parent bin: Cell cycle organisation > mitosis and meiosis > meiotic recombination > meiotic crossover
Child terms with annotated genes: Cell cycle organisation > mitosis and meiosis > meiotic recombination > meiotic crossover > FANCM-MHF DNA remodeling complex > DNA translocase component FANCM (2); Cell cycle organisation > mitosis and meiosis > meiotic recombination > meiotic crossover > FANCM-MHF DNA remodeling complex > component MHF1 (1)

Cell cycle organisation > mitosis and meiosis > meiotic recombination > meiotic crossover > FANCM-MHF DNA remodeling complex > DNA translocase component FANCM (2):
LOC103654570 Zm00001eb384980

Cell cycle organisation > mitosis and meiosis > meiotic recombination > meiotic crossover > FANCM-MHF DNA remodeling complex > component MHF1 (1):
LOC100277645
